Alternate Carbon Metabolism in Lutibacter flavus DSM 27993
Subsystem of EMBL GEMs Lutibacter flavus DSM 27993, a genome-scale metabolic model of Lutibacter flavus DSM 27993. It holds 80 reactions and 68 genes.
The model file names no subsystems; reactions are grouped by the subsystem or pathway that their identifiers have in BiGG, VMH, KEGG or MetaCyc, so a group may be only a fragment of its pathway.

1. 5-dehydro-D-gluconate reductase, EC 1.1.1.69
   5-Dehydro-D-gluconate + H+ + NADPH ⇌ D-Gluconate + NADP+  (cytosol)
   Genes: WP_089376498.1

2. Arabinose-5-phosphate isomerase, EC 5.3.1.13
   D-Ribulose 5-phosphate ⇌ D-Arabinose 5-phosphate  (cytosol)
   Genes: WP_089377160.1

3. Alpha-amylase (periplasm)
   1,4-alpha-D-glucan → Maltohexaose  (periplasm)
   Genes: WP_089378422.1

4. Allantoate amidohydrolase, EC 3.5.3.9
   Allantoate + 2 H+ + 2 H2O → CO2 + 2 Ammonium + (-)-Ureidoglycolate  (cytosol)

5. Altronate hydrolase, EC 4.2.1.7
   D-Altronate → 2-Dehydro-3-deoxy-D-gluconate + H2O  (cytosol)
   Genes: WP_089376503.1

6. 2-dehydro-3-deoxygluconokinase, EC 2.7.1.45
   2-Dehydro-3-deoxy-D-gluconate + ATP → 2-Dehydro-3-deoxy-D-gluconate 6-phosphate + ADP + H+  (cytosol)
   Genes: WP_089376750.1

7. N-acetyl-D-mannosamine kinase, EC 2.7.1.60
   N-Acetyl-D-mannosamine + ATP → N-Acetyl-D-mannosamine 6-phosphate + ADP + H+  (cytosol)

8. N-acetylmannosamine 6-phosphate epimerase, EC 5.1.3.9
   N-Acetyl-D-mannosamine 6-phosphate ⇌ N-Acetyl-D-glucosamine 6-phosphate  (cytosol)

9. L-fucose isomerase, EC 5.3.1.3
   D Arabinose ⇌ D-Ribulose  (cytosol)
   Genes: WP_089377918.1

10. L-arabinose isomerase, EC 5.3.1.4
   L-Arabinose ⇌ L-Ribulose  (cytosol)
   Genes: WP_089378835.1

11. L-ribulokinase (L-ribulose), EC 2.7.1.16
   ATP + L-Ribulose → ADP + H+ + L-Ribulose 5-phosphate  (cytosol)
   Genes: WP_089378957.1

12. L-ribulose-phosphate 4-epimerase, EC 5.1.3.4
   L-Ribulose 5-phosphate ⇌ D-Xylulose 5-phosphate  (cytosol)
   Genes: WP_089378834.1

13. 3,5-cyclic-nucleotide phosphodiesterase
   H2O + Cyclic diguanosine monophosphate → H+ + 5-Phosphoguanylyl(3->5)guanosine  (cytosol)
   Genes: WP_089376416.1 or WP_089378478.1 or WP_089378771.1

14. D(-)-tartrate dehydratase, EC 4.2.1.81
   D-tartrate → H2O + Oxaloacetate  (cytosol)
   Genes: WP_089376795.1

15. Glycerol-3-phosphate dehydrogenase (NADP), EC 1.1.1.94
   Glycerol 3-phosphate + NADP+ ⇌ Dihydroxyacetone phosphate + H+ + NADPH  (cytosol)
   Genes: WP_089377752.1

16. Tagatose-bisphosphate aldolase, EC 4.1.2.40
   D-Tagatose 1,6-biphosphate ⇌ Dihydroxyacetone phosphate + Glyceraldehyde 3-phosphate  (cytosol)

17. Glycerol-3-phosphatase, EC 3.1.3.21
   Glycerol 3-phosphate + H2O → Glycerol + Phosphate  (cytosol)
   Genes: WP_089379014.1

18. Glucosamine-6-phosphate deaminase, EC 3.5.99.6
   D-Glucosamine 6-phosphate + H2O → D-Fructose 6-phosphate + Ammonium  (cytosol)
   Genes: WP_089379057.1 or WP_089379307.1

19. D-fructose 6-phosphate phosphatase
   D-Fructose 6-phosphate + H2O → D-Fructose + Phosphate  (cytosol)
   Genes: WP_089379014.1

20. Xylose isomerase, EC 5.3.1.5
   D-Glucose ⇌ D-Fructose  (cytosol)
   Genes: WP_089378193.1

21. Mannose-6-phosphate isomerase, EC 5.3.1.8
   D-Mannose 6-phosphate ⇌ D-Fructose 6-phosphate  (cytosol)
   Genes: WP_089377361.1

22. D-galactose 1-phosphatase, EC 3.1.3.94
   Alpha-D-Galactose 1-phosphate + H2O → D-Galactose + Phosphate  (periplasm)
   Genes: WP_089376907.1

23. Galactarate dehydratase, EC 4.2.1.42
   D-Galactarate → 5-Dehydro-4-deoxy-D-glucarate + H2O  (cytosol)
   Genes: WP_089376503.1

24. 5-dehydro-4-deoxyglucarate aldolase, EC 4.1.2.20
   5-Dehydro-4-deoxy-D-glucarate → 2-Hydroxy-3-oxopropanoate + Pyruvate  (cytosol)

25. Hydroxypyruvate isomerase, EC 5.3.1.22
   Hydroxypyruvate ⇌ 2-Hydroxy-3-oxopropanoate  (cytosol)
   Genes: WP_089378005.1

26. A-galactosidase (melibiose), EC 3.2.1.22
   H2O + Melibiose → D-Galactose + D-Glucose  (cytosol)
   Genes: WP_089376909.1

27. Galactokinase, EC 2.7.1.6
   ATP + D-Galactose ⇌ ADP + Alpha-D-Galactose 1-phosphate + H+  (cytosol)
   Genes: WP_089379234.1

28. UDPglucose--hexose-1-phosphate uridylyltransferase, EC 2.7.7.12
   Alpha-D-Galactose 1-phosphate + UDPglucose ⇌ D-Glucose 1-phosphate + UDPgalactose  (cytosol)
   Genes: WP_089379232.1

29. Phosphoglucomutase, EC 5.4.2.5
   D-Glucose 1-phosphate ⇌ D-Glucose 6-phosphate  (cytosol)
   Genes: WP_089377669.1 or WP_089378696.1

30. Alpha,alpha-trehalose-phosphate synthase (UDP-forming), EC 2.4.1.15
   D-Glucose 6-phosphate + UDPglucose → H+ + Alpha,alpha'-Trehalose 6-phosphate + UDP  (cytosol)

31. Trehalose-6-phosphate hydrolase, EC 3.2.1.93
   H2O + Alpha,alpha'-Trehalose 6-phosphate → D-Glucose 6-phosphate + D-Glucose  (cytosol)
   Genes: WP_089378806.1

32. UDPglucose 4-epimerase, EC 5.1.3.2
   UDPglucose ⇌ UDPgalactose  (cytosol)
   Genes: WP_089379423.1 or WP_089379437.1

33. Galactitol-1-phosphate dehydrogenase, EC 1.1.1.251, 1.1.1.
   Galactitol 1-phosphate + NAD+ ⇌ H+ + NADH + D-Tagatose 6-phosphate  (cytosol)

34. Phosphofructokinase, EC 2.7.1.56
   ATP + D-Tagatose 6-phosphate → ADP + H+ + D-Tagatose 1,6-biphosphate  (cytosol)
   Genes: WP_089376999.1 or WP_089377018.1 or WP_089378358.1

35. Glucuronate isomerase (D-glucuronate), EC 5.3.1.12
   D-Glucuronate ⇌ D-Fructuronate  (cytosol)
   Genes: WP_089376499.1

36. Mannonate oxidoreductase, EC 1.1.1.57
   D-Mannonate + NAD+ ⇌ D-Fructuronate + H+ + NADH  (cytosol)

37. Glucuronate isomerase (D-galacturonate), EC 5.3.1.12
   D-Galacturonate ⇌ D-Tagaturonate  (cytosol)
   Genes: WP_089376499.1

38. Tagaturonate reductase, EC 1.1.1.58
   D-Altronate + NAD+ ⇌ H+ + NADH + D-Tagaturonate  (cytosol)
   Genes: WP_089376502.1

39. Hydroxypyruvate reductase (NADH), EC 1.1.1.81
   H+ + Hydroxypyruvate + NADH → (R)-Glycerate + NAD+  (cytosol)
   Genes: WP_089376880.1

40. Ketoinositol reductase
   Myo-Inositol + NADP+ ⇌ H+ + NADPH + 2-Inosose  (cytosol)
   Genes: WP_089377535.1 or WP_089378976.1

41. B-galactosidase, EC 3.2.1.23
   H2O + Lactose → D-Galactose + D-Glucose  (cytosol)
   Genes: WP_089376526.1 or WP_089376534.1 or WP_089378842.1

42. B-galactosidase, EC 3.2.1.23
   H2O + Lactose → D-Galactose + D-Glucose  (periplasm)
   Genes: WP_089376684.1 or WP_089378842.1

43. Maltodextrin glucosidase (maltoheptaose), EC 3.2.1.20
   H2O + Maltoheptaose → D-Glucose + Maltohexaose  (cytosol)
   Genes: WP_089376909.1 or WP_089378425.1 or WP_089378806.1

44. Maltodextrin glucosidase (maltohexaose), EC 3.2.1.20
   H2O + Maltohexaose → D-Glucose + Maltopentaose  (cytosol)
   Genes: WP_089376909.1 or WP_089378425.1 or WP_089378806.1

45. Maltodextrin glucosidase (maltopentaose), EC 3.2.1.74
   H2O + Maltopentaose → D-Glucose + Maltotetraose  (cytosol)
   Genes: WP_089376909.1 or WP_089378425.1 or WP_089378806.1

46. Maltodextrin glucosidase (maltotetraose)
   H2O + Maltotetraose → D-Glucose + Maltotriose  (cytosol)
   Genes: WP_089376909.1 or WP_089377048.1 or WP_089378425.1 or WP_089378806.1

47. Maltodextrin glucosidase (maltotriose), EC 3.2.1.20
   H2O + Maltotriose → D-Glucose + Maltose  (cytosol)
   Genes: WP_089376909.1 or WP_089377048.1 or WP_089378425.1 or WP_089378806.1

48. Maltose trehalose isomerase, EC 5.4.99.16
   Trehalose ⇌ Maltose  (cytosol)
   Genes: WP_089377048.1 or WP_089378066.1

49. Maltooligosyltrehalose synthase (maltotetraose)
   Maltotetraose → Maltosyltrehalose  (cytosol)

50. Maltooligosyltrehalose trehalohydrolase (maltosyltrehalose)
   H2O + Maltosyltrehalose → Maltose + Trehalose  (cytosol)
   Genes: WP_089378434.1

51. Alpha,alpha-trehalase, EC 3.2.1.28
   H2O + Trehalose → 2 D-Glucose  (cytosol)
   Genes: WP_089378065.1

52. Maltooligosyltrehalose synthase (maltohexaose)
   Maltohexaose → Maltotetraosyltrehalose  (cytosol)

53. Maltooligosyltrehalose trehalohydrolase (maltotetraosyltrehalose)
   H2O + Maltotetraosyltrehalose → Maltotetraose + Trehalose  (cytosol)
   Genes: WP_089378434.1

54. Methylmalonyl-CoA mutase
   Succinyl-CoA → (S)-Methylmalonyl-CoA  (cytosol)
   Genes: WP_089379015.1

55. Methylmalonyl-CoA decarboxylase, EC 4.1.1.9
   H+ + (S)-Methylmalonyl-CoA → CO2 + Propanoyl-CoA  (cytosol)

56. Pyruvate synthase
   2-Oxobutanoate + CoA + Ferredoxin (oxidized form 4:2) ⇌ CO2 + H+ + Propanoyl-CoA + Ferredoxin (reduced form 4:2)  (cytosol)
   Genes: WP_089378279.1 and WP_089378280.1 and WP_089378281.1 and WP_089378552.1

57. 4-methyl-2-oxopentaoate dehydrogenase (ferredoxin)
   4-Methyl-2-oxopentanoate + CoA + Ferredoxin (oxidized form 4:2) ⇌ CO2 + H+ + Isovaleryl-CoA + Ferredoxin (reduced form 4:2)  (cytosol)
   Genes: WP_089378279.1 and WP_089378280.1 and WP_089378281.1 and WP_089378552.1

58. 3-methyl-2-oxobutanoate dehydrogenase (ferredoxin)
   3-Methyl-2-oxobutanoate + CoA + Ferredoxin (oxidized form 4:2) ⇌ CO2 + H+ + Isobutyryl-CoA + Ferredoxin (reduced form 4:2)  (cytosol)
   Genes: WP_089378279.1 and WP_089378280.1 and WP_089378281.1 and WP_089378552.1

59. 3-methyl-2-oxopentanoate dehydrogenase (ferredoxin)
   (S)-3-Methyl-2-oxopentanoate + CoA + Ferredoxin (oxidized form 4:2) ⇌ CO2 + H+ + 2-Methylbutanoyl-CoA + Ferredoxin (reduced form 4:2)  (cytosol)
   Genes: WP_089378279.1 and WP_089378280.1 and WP_089378281.1 and WP_089378552.1

60. 3-oxoacid CoA-transferase (Succinyl-CoA: 3-methylbutanoate)
   Succinyl-CoA + 3-Methylbutanoic acid ⇌ Succinate + Isovaleryl-CoA  (cytosol)
   Genes: WP_089378631.1

61. Phosphate acetyltransferase, EC 2.3.1.8
   Phosphate + Propanoyl-CoA → CoA + Propanoyl phosphate  (cytosol)
   Genes: WP_089376791.1

62. Propionate kinase, EC 2.7.2.15
   ADP + Propanoyl phosphate ⇌ ATP + Propionate (n-C3:0)  (cytosol)
   Genes: WP_089376792.1

63. Acetate-CoA ligase (ADP-forming), EC 6.2.1.13
   ATP + CoA + Propionate (n-C3:0) → ADP + Phosphate + Propanoyl-CoA  (cytosol)
   Genes: WP_089378155.1

64. Methylmalonyl-CoA epimerase, EC 5.1.99.1
   (R)-Methylmalonyl-CoA ⇌ (S)-Methylmalonyl-CoA  (cytosol)
   Genes: WP_089379022.1

65. Methylmalonyl-CoA mutase, EC 5.4.99.2
   Succinyl-CoA → (R)-Methylmalonyl-CoA  (cytosol)
   Genes: WP_089379015.1 or (WP_089379015.1 and WP_089379016.1)

66. D-mannonate hydrolyase, EC 4.2.1.8
   D-Mannonate → 2-Dehydro-3-deoxy-D-gluconate + H2O  (cytosol)
   Genes: WP_089378542.1

67. 2-Oxobutanoate formate lyase, EC 2.3.1.54
   2-Oxobutanoate + CoA → Formate + Propanoyl-CoA  (cytosol)
   Genes: WP_089377222.1 and WP_089377590.1

68. Phosphomannomutase, EC 5.4.2.8
   D-Mannose 1-phosphate ⇌ D-Mannose 6-phosphate  (cytosol)
   Genes: WP_089376706.1 or WP_089377414.1

69. Mannose 6-phosphate phosphatase
   H2O + D-Mannose 6-phosphate → D-Mannose + Phosphate  (cytosol)
   Genes: WP_089379014.1

70. Hexokinase (D-mannose:ATP), EC 2.7.1.7
   ATP + D-Mannose → ADP + H+ + D-Mannose 6-phosphate  (cytosol)

71. Phosphopentomutase 2 (deoxyribose), EC 5.4.2.7
   2-Deoxy-D-ribose 1-phosphate ⇌ 2-Deoxy-D-ribose 5-phosphate  (cytosol)

72. Deoxyribose-phosphate aldolase, EC 4.1.2.4
   2-Deoxy-D-ribose 5-phosphate → Acetaldehyde + Glyceraldehyde 3-phosphate  (cytosol)
   Genes: WP_089378628.1

73. Aldehyde dehydrogenase (acetaldehyde, NAD), EC 1.2.1.5
   Acetaldehyde + H2O + NAD+ → Acetate + 2 H+ + NADH  (cytosol)
   Genes: WP_089377853.1 or WP_089379461.1

74. Sucrose hydrolyzing enzyme, EC 3.2.1.48
   H2O + Sucrose → D-Fructose + D-Glucose  (cytosol)
   Genes: WP_089378806.1

75. Xylose isomerase, EC 5.3.1.5
   D-Xylose ⇌ D-Xylulose  (cytosol)
   Genes: WP_089378193.1

76. Xylulokinase, EC 2.7.1.17
   ATP + D-Xylulose → ADP + H+ + D-Xylulose 5-phosphate  (cytosol)
   Genes: WP_089378194.1 or WP_089378957.1

77. L-xylulokinase, EC 2.7.1.53
   ATP + L-Xylulose → ADP + H+ + L-Xylulose 5-phosphate  (cytosol)
   Genes: WP_089378957.1

78. L-xylulose 5-phosphate 3-epimerase, EC 5.1.3.22
   L-Xylulose 5-phosphate → L-Ribulose 5-phosphate  (cytosol)
   Genes: WP_089378834.1

79. Ribose 5-phosphate phosphatase
   H2O + Alpha-D-Ribose 5-phosphate → Phosphate + D-Ribose  (cytosol)
   Genes: WP_089379014.1

80. Ribokinase, EC 2.7.1.15
   ATP + D-Ribose → ADP + H+ + Alpha-D-Ribose 5-phosphate  (cytosol)
   Genes: WP_089377049.1 or WP_089379607.1